AGORA2 Anaerostipes hadrus ERR1022422: Tryptophan metabolism
Organism: Anaerostipes hadrus ERR1022422
10 reactions and 8 genes.

1. Acetyl Coenzyme A C-Acetyltransferase, EC 2.3.1.9
   2 Acetyl-CoA <-> Acetoacetyl-CoA + CoA  (cytosol)
   Genes: ERR1022422.contigs.RAST.CDS.3499 or ERR1022422.contigs.RAST.CDS.3499

2. anthranilate synthase, EC 4.1.3.27
   chorismate + L-glutamine -> anthranilate + L-glutamate + H+ + Pyruvate  (cytosol)
   Genes: ERR1022422.contigs.RAST.CDS.692 and unknown gene

3. anthranilate phosphoribosyltransferase, EC 2.4.2.18
   anthranilate + 5-Phospho-alpha-D-ribose 1-diphosphate -> Diphosphate + N-(5-Phospho-D-ribosyl)anthranilate  (cytosol)
   Genes: ERR1022422.contigs.RAST.CDS.691

4. phosphoribosylanthranilate isomerase, EC 5.3.1.24
   N-(5-Phospho-D-ribosyl)anthranilate <-> 1-(2-Carboxyphenylamino)-1-deoxy-D-ribulose 5-phosphate  (cytosol)
   Genes: ERR1022422.contigs.RAST.CDS.689

5. indole-3-glycerol-phosphate synthase, EC 4.1.1.48
   1-(2-Carboxyphenylamino)-1-deoxy-D-ribulose 5-phosphate + H+ -> C-(3-Indolyl)-glycerol 3-phosphate + CO2 + H2O  (cytosol)
   Genes: ERR1022422.contigs.RAST.CDS.690

6. tryptophan synthase (indoleglycerol phosphate), EC 4.2.1.20
   C-(3-Indolyl)-glycerol 3-phosphate + L-serine -> Glyceraldehyde 3-phosphate + H2O + L-tryptophan  (cytosol)
   Genes: ERR1022422.contigs.RAST.CDS.687 and (ERR1022422.contigs.RAST.CDS.688 or ERR1022422.contigs.RAST.CDS.2428)

7. (1S,2R)-1-C-(indol-3-yl)glycerol 3-phosphate, EC 4.2.1.20
   C-(3-Indolyl)-glycerol 3-phosphate <-> Glyceraldehyde 3-phosphate + Indole  (cytosol)
   Genes: (ERR1022422.contigs.RAST.CDS.688 or ERR1022422.contigs.RAST.CDS.2428) and ERR1022422.contigs.RAST.CDS.687

8. Tryptophanase (L-tryptophan), EC 4.1.99.1
   H2O + L-tryptophan <-> Indole + Ammonium + Pyruvate  (cytosol)

9. tryptophan synthase (indole), EC 4.2.1.122, 4.2.1.20
   Indole + L-serine -> H2O + L-tryptophan  (cytosol)
   Genes: (ERR1022422.contigs.RAST.CDS.2428 or ERR1022422.contigs.RAST.CDS.688) and ERR1022422.contigs.RAST.CDS.687

10. anthranilate synthase 2, EC 4.1.3.27
   chorismate + Ammonium -> anthranilate + H2O + H+ + Pyruvate  (cytosol)
   Genes: unknown gene and ERR1022422.contigs.RAST.CDS.692

Genes: ERR1022422.contigs.RAST.CDS.3499, ERR1022422.contigs.RAST.CDS.691, ERR1022422.contigs.RAST.CDS.692, ERR1022422.contigs.RAST.CDS.690, ERR1022422.contigs.RAST.CDS.689, ERR1022422.contigs.RAST.CDS.687, ERR1022422.contigs.RAST.CDS.688, ERR1022422.contigs.RAST.CDS.2428